fatty acid elongation -- saturated

Organism: Zea mays CML103
Source: MaizeGDB_E2P2_CML103 E2P2 pathway table (computationally predicted pathway/genome database)

Identifier: FASYN-ELONG-PWY
Pathway class: Fatty Acid Biosynthesis
Linked pathways: an acetoacetyl-[acp] -> fatty acid biosynthesis initiation I
Evidence in the reference record: experimental

Summary (from the reference record of this pathway):
The existence of this pathway in Arabidopsis is supported by literature evidence. The computational assignments of enzymes and genes to the pathway remain to be validated. Condensing enzymes, KAS I and KAS II are responsible for the elongation steps from C4 to C16, and from C16 to C18, respectively.

Reaction steps:
1. a 2,3,4-saturated fatty acyl-[acp] + a malonyl-[acp] + H+ => a 3-oxoacyl-[acyl-carrier protein] + CO2 + a soluble [acyl-carrier protein] (EC 2.3.1.179, 2.3.1.41; 3-OXOACYL-ACP-SYNTH-RXN)
   enzyme: beta-ketoacyl-[acyl-carrier-protein] synthase II, encoded by Zm00021ab109790, Zm00021ab333340, Zm00021ab398930
2. a 3-oxoacyl-[acyl-carrier protein] + NADPH + H+ => a (3R)-3-hydroxyacyl-[acyl-carrier protein] + NADP+ (EC 1.1.1.100; 3-OXOACYL-ACP-REDUCT-RXN)
   no enzyme is linked to this step in the database
3. a (3R)-3-hydroxyacyl-[acyl-carrier protein] => a trans-2-enoyl-[acyl-carrier protein] + H2O (EC 4.2.1.59; 3-HYDROXYDECANOYL-ACP-DEHYDR-RXN)
   no enzyme is linked to this step in the database
4. a trans-2-enoyl-[acyl-carrier protein] + NADH + H+ => a 2,3,4-saturated fatty acyl-[acp] + NAD+ (EC 1.3.1.9; ENOYL-ACP-REDUCT-NADH-RXN)
   enzyme: enoyl-[acyl-carrier-protein] reductase (NADH), encoded by Zm00021ab028380, Zm00021ab034150, Zm00021ab052230, Zm00021ab178290, Zm00021ab313430
5. NADPH + a trans-2-enoyl-[acyl-carrier protein] + H+ => a 2,3,4-saturated fatty acyl-[acp] + NADP+ (EC 1.3.1.10, 1.3.1.104, 1.3.1.39; ENOYL-ACP-REDUCT-NADPH-RXN)
   no enzyme is linked to this step in the database
   follows step 3

Genes (8): Zm00021ab109790, Zm00021ab333340, Zm00021ab398930, Zm00021ab028380, Zm00021ab034150, Zm00021ab052230, Zm00021ab178290, Zm00021ab313430
